Organism: Terfezia boudieri ATCC MYA-4762. Proteins placed by automatic annotation (unreviewed entries).

Sub-pathway: phosphatidylethanolamine from CDP-diacylglycerol
Step 1 of 2: CDP-diacylglycerol--serine O-phosphatidyltransferase (EC 2.7.8.8). Genes: L211DRAFT_816110 (A0A3N4M319)
  a CDP-1,2-diacyl-sn-glycerol + L-serine = a 1,2-diacyl-sn-glycero-3-phospho-L-serine + CMP + H(+) [RHEA:16913]
Step 2 of 2: phosphatidylserine decarboxylase (EC 4.1.1.65). Genes: PSD2 (L211DRAFT_788357, A0A3N4LIF0)
  a 1,2-diacyl-sn-glycero-3-phospho-L-serine + H(+) = a 1,2-diacyl-sn-glycero-3-phosphoethanolamine + CO2 [RHEA:20828]

Not placed at a step:
Other members. Genes: L211DRAFT_825493 (A0A3N4LRG3), L211DRAFT_769354 (A0A3N4LWP1), L211DRAFT_777449 (A0A3N4M012)

Pathway: phosphatidylethanolamine biosynthesis (phospholipid metabolism) in Terfezia boudieri ATCC MYA-4762.
